Solute transport > carrier-mediated transport > DMT superfamily > NST-TPT group > phosphometabolite transporter (KVAG)
Helianthus annuus, MapMan bin assignment (PLAZA 5.0)

Identifier: 24.2.1.1.2
Parent bin: Solute transport > carrier-mediated transport > DMT superfamily > NST-TPT group

Genes assigned to this bin (1):
- HanXRQChr05g0150541
